Malonyl-CoA biosynthesis in Mycobacterium shimoidei

Class: Lipid metabolism. Proteins placed by automatic annotation (unreviewed entries).

Other members. Genes: MSP7336_04078 (A0A375Z473)
